One subsystem of 9544 (GEMsforTrophicLevels), a genome-scale metabolic model of Macaca mulatta: 65 reactions and 20 genes.

1. HMR_3925, EC 1.5.1.34
   dihydrobiopterin + H+ + NADH <-> NAD+ + tetrahydrobiopterin  (cytosol)
   Genes: QDPR
   Evidence: PMID 7317032

2. HMR_4654, EC 1.5.1.3
   folate + NADH <-> dihydrofolate + NAD+  (cytosol)
   Genes: LOC106996384 or DHFR
   Evidence: PMID 15153070, 1631094, 6882460

3. HMR_4332, EC 1.5.1.3
   dihydrofolate + H+ + NADH <-> NAD+ + THF  (cytosol)
   Genes: LOC106996384 or DHFR
   Evidence: PMID 15153070, 1631094, 6882460

4. HMR_3972
   formaldehyde + THF -> 5,10-methylene-THF + H2O  (cytosol)

5. HMR_4442, EC 1.5.1.5
   5,10-methenyl-THF + NADPH <-> 5,10-methylene-THF + NADP+  (cytosol)
   Genes: MTHFD1
   Evidence: PMID 12937168, 14597174, 15033905, 16171773, 23838, 3053686, 8218174

6. HMR_4446, EC 1.5.1.20
   5,10-methylene-THF + 2 H+ + NADPH -> 5-methyl-THF + NADP+  (cytosol)
   Genes: MTHFR
   Evidence: PMID 7920641

7. HMR_4448, EC 1.5.1.20
   5,10-methylene-THF + 2 H+ + NADH -> 5-methyl-THF + NAD+  (cytosol)
   Genes: MTHFR
   Evidence: PMID 1119805, 2383427

8. HMR_8144, EC 1.5.1.5
   5,10-methenyl-THF + NADH <-> 5,10-methylene-THF + NAD+  (cytosol)
   Genes: MTHFD1

9. HMR_4333, EC 1.5.1.3
   dihydrofolate + H+ + NADPH <-> NADP+ + THF  (cytosol)
   Genes: LOC106996384 or DHFR
   Evidence: PMID 15153070, 16171773, 1631094, 6882460, 962851

10. HMR_4338, EC 3.5.4.9, 6.3.4.3
   ATP + formate + THF -> 10-formyl-THF + ADP + Pi  (cytosol)
   Genes: MTHFD1
   Evidence: PMID 12024029, 16171773, 3053686

11. HMR_4336, EC 1.5.1.6
   10-formyl-THF + H2O + NADP+ -> CO2 + H+ + NADPH + THF  (cytosol)
   Genes: ALDH1L2 or ALDH1L1
   Evidence: PMID 10204077, 12065246, 2733692, 3196754

12. HMR_8108, EC 6.3.2.17
   4 ATP + 4 glutamate + THF -> 4 ADP + 4 H+ + pentaglutamyl-folate(THF) + 4 Pi  (cytosol)
   Genes: FPGS

13. HMR_8109, EC 6.3.2.17
   ATP + glutamate + pentaglutamyl-folate(THF) -> ADP + H+ + hexaglutamyl-folate(THF) + Pi  (cytosol)
   Genes: FPGS

14. HMR_8110, EC 6.3.2.17
   ATP + glutamate + hexaglutamyl-folate(THF) -> ADP + H+ + heptaglutamyl-folate(THF) + Pi  (cytosol)
   Genes: FPGS

15. HMR_4503, EC 3.5.4.9
   10-formyl-THF + H+ <-> 5,10-methenyl-THF + H2O  (cytosol)
   Genes: MTHFD1
   Evidence: PMID 12937168, 16171773, 3053686

16. HMR_3929, EC 4.3.1.4
   5,10-methenyl-THF + NH3 <-> 5-formiminotetrahydrofolate + H+  (cytosol)
   Genes: FTCD
   Evidence: PMID 10673422, 10773664, 14697341, 15272307, 7050870

17. HMR_7908, EC 6.3.2.17
   10-formyl-THF + 4 ATP + 4 glutamate -> 10-formyl-THF-glu(5) + 4 ADP + 4 H+ + 4 Pi  (cytosol)
   Genes: FPGS

18. HMR_7910, EC 6.3.2.17
   10-formyl-THF-glu(5) + ATP + glutamate -> 10-formyl-THF-glu(6) + ADP + H+ + Pi  (cytosol)
   Genes: FPGS

19. HMR_7912, EC 6.3.2.17
   10-formyl-THF-glu(6) + ATP + glutamate -> 10-formyl-THF-glu(7) + ADP + H+ + Pi  (cytosol)
   Genes: FPGS

20. HMR_4655, EC 1.5.1.3
   folate + NADPH <-> dihydrofolate + NADP+  (cytosol)
   Genes: LOC106996384 or DHFR
   Evidence: PMID 15153070, 16171773, 1631094, 4396284, 6882460, 962851

21. HMR_8105, EC 6.3.2.17
   4 ATP + dihydrofolate + 4 glutamate -> 4 ADP + 4 H+ + pentaglutamyl-folate(DHF) + 4 Pi  (cytosol)
   Genes: FPGS

22. HMR_8106, EC 6.3.2.17
   ATP + glutamate + pentaglutamyl-folate(DHF) -> ADP + H+ + hexaglutamyl-folate(DHF) + Pi  (cytosol)
   Genes: FPGS

23. HMR_8107, EC 6.3.2.17
   ATP + glutamate + hexaglutamyl-folate(DHF) -> ADP + H+ + heptaglutamyl-folate(DHF) + Pi  (cytosol)
   Genes: FPGS

24. HMR_4656, EC 1.5.1.3
   folate + NADPH -> dihydrofolate + NADP+  (mitochondria)
   Genes: LOC106996384 or DHFR
   Evidence: PMID 15153070, 16171773, 1631094, 4396284, 6882460, 962851

25. HMR_4335, EC 1.5.1.3
   dihydrofolate + H+ + NADPH <-> NADP+ + THF  (mitochondria)
   Genes: LOC106996384 or DHFR
   Evidence: PMID 15153070, 16171773, 1631094, 6882460, 962851

26. HMR_3923, EC 1.8.1.4, 2.1.2.10
   glycine + NAD+ + THF -> 5,10-methylene-THF + CO2 + H+ + NADH + NH3  (mitochondria)
   Genes: AMT and DLD and GLDC
   Evidence: PMID 7916605

27. HMR_4440, EC 1.5.1.15
   5,10-methenyl-THF + NADH <-> 5,10-methylene-THF + NAD+  (mitochondria)
   Genes: MTHFD2 or MTHFD2L
   Evidence: PMID 12024029, 1392622, 16171773, 3258307, 8218174

28. HMR_4444, EC 1.5.1.5
   5,10-methenyl-THF + NADPH <-> 5,10-methylene-THF + NADP+  (mitochondria)
   Genes: MTHFD1 or MTHFD2 or MTHFD1L
   Evidence: PMID 12937168, 14597174, 15033905, 16171773, 23838, 3053686, 8218174

29. HMR_4340, EC 3.5.4.9, 6.3.4.3
   ATP + formate + THF -> 10-formyl-THF + ADP + Pi  (mitochondria)
   Genes: MTHFD2 or MTHFD2L or MTHFD1L
   Evidence: PMID 12024029, 16171773, 3053686

30. HMR_4505, EC 3.5.4.9
   10-formyl-THF + H+ <-> 5,10-methenyl-THF + H2O  (mitochondria)
   Genes: MTHFD2 or MTHFD2L or MTHFD1L
   Evidence: PMID 12937168, 16171773, 3053686

31. HMR_4665, EC 2.1.2.10
   5,10-methenyl-THF + H2O -> 5-formyl-THF + H+  (mitochondria)
   Genes: AMT and DLD and GLDC
   Evidence: PMID 7916605

32. HMR_4666, EC 6.3.3.2
   5-formyl-THF + ATP -> 5,10-methenyl-THF + ADP + Pi  (mitochondria)
   Genes: MTHFS
   Evidence: PMID 12207015, 12764149, 8522195

33. HMR_7909, EC 6.3.2.17
   10-formyl-THF + 4 ATP + 4 glutamate -> 10-formyl-THF-glu(5) + 4 ADP + 4 H+ + 4 Pi  (mitochondria)
   Genes: FPGS

34. HMR_7911, EC 6.3.2.17
   10-formyl-THF-glu(5) + ATP + glutamate -> 10-formyl-THF-glu(6) + ADP + H+ + Pi  (mitochondria)
   Genes: FPGS

35. HMR_7913, EC 6.3.2.17
   10-formyl-THF-glu(6) + ATP + glutamate -> 10-formyl-THF-glu(7) + ADP + H+ + Pi  (mitochondria)
   Genes: FPGS

36. HMR_8115, EC 6.3.2.17
   4 ATP + 4 glutamate + THF -> 4 ADP + 4 H+ + pentaglutamyl-folate(THF) + 4 Pi  (mitochondria)
   Genes: FPGS

37. HMR_8116, EC 6.3.2.17
   ATP + glutamate + pentaglutamyl-folate(THF) -> ADP + H+ + hexaglutamyl-folate(THF) + Pi  (mitochondria)
   Genes: FPGS

38. HMR_8117, EC 6.3.2.17
   ATP + glutamate + hexaglutamyl-folate(THF) -> ADP + H+ + heptaglutamyl-folate(THF) + Pi  (mitochondria)
   Genes: FPGS

39. HMR_8112, EC 6.3.2.17
   4 ATP + dihydrofolate + 4 glutamate -> 4 ADP + 4 H+ + pentaglutamyl-folate(DHF) + 4 Pi  (mitochondria)
   Genes: FPGS

40. HMR_8113, EC 6.3.2.17
   ATP + glutamate + pentaglutamyl-folate(DHF) -> ADP + H+ + hexaglutamyl-folate(DHF) + Pi  (mitochondria)
   Genes: FPGS

41. HMR_8114, EC 6.3.2.17
   ATP + glutamate + hexaglutamyl-folate(DHF) -> ADP + H+ + heptaglutamyl-folate(DHF) + Pi  (mitochondria)
   Genes: FPGS

42. 5-Formyltetrahydrofolate:L-Glutamate N-Formiminotransferase, EC 2.1.2.5
   5-formyl-THF + glutamate -> H+ + THF + N-formyl-L-glutamate  (cytosol)
   Genes: FTCD

43. HMR_7145, EC 4.1.99.18
   GTP + H2O -> cPMP + PPi  (cytosol)
   Genes: MOCS1

44. HMR_7146
   cPMP + 7 H+ + 8 NADPH + 2 PAPS -> 8 H2O + molybdopterin + 8 NADP+ + 2 PAP  (cytosol)
   Genes: MOCS2

45. HMR_7147, EC 2.7.7.75
   ATP + H+ + molybdopterin -> adenylated molybdopterin + PPi  (cytosol)
   Genes: GPHN

46. HMR_7922, EC 3.4.19.9
   10-formyl-THF-glu(7) + H2O -> 10-formyl-THF-glu(6) + glutamate  (extracellular)
   Genes: GGH

47. HMR_7921, EC 3.4.19.9
   10-formyl-THF-glu(6) + H2O -> 10-formyl-THF-glu(5) + glutamate  (extracellular)
   Genes: GGH

48. HMR_7920, EC 3.4.19.9
   10-formyl-THF-glu(5) + 4 H2O -> 10-formyl-THF + 4 glutamate  (extracellular)
   Genes: GGH

49. HMR_7925, EC 3.4.19.9
   10-formyl-THF-glu(7) + H2O -> 10-formyl-THF-glu(6) + glutamate  (lysosome)
   Genes: GGH

50. HMR_7919, EC 3.4.19.9
   10-formyl-THF-glu(6) + H2O -> 10-formyl-THF-glu(5) + glutamate  (lysosome)
   Genes: GGH

51. HMR_7916, EC 3.4.19.9
   10-formyl-THF-glu(5) + 4 H2O -> 10-formyl-THF + 4 glutamate  (lysosome)
   Genes: GGH

52. HMR_8139, EC 3.4.19.9
   H2O + heptaglutamyl-folate(DHF) -> glutamate + hexaglutamyl-folate(DHF)  (extracellular)
   Genes: GGH

53. HMR_8135, EC 3.4.19.9
   H2O + hexaglutamyl-folate(DHF) -> glutamate + pentaglutamyl-folate(DHF)  (extracellular)
   Genes: GGH

54. HMR_8129, EC 3.4.19.9
   4 H2O + pentaglutamyl-folate(DHF) -> dihydrofolate + 4 glutamate  (extracellular)
   Genes: GGH

55. HMR_8140, EC 3.4.19.9
   H2O + heptaglutamyl-folate(DHF) -> glutamate + hexaglutamyl-folate(DHF)  (lysosome)
   Genes: GGH

56. HMR_8136, EC 3.4.19.9
   H2O + hexaglutamyl-folate(DHF) -> glutamate + pentaglutamyl-folate(DHF)  (lysosome)
   Genes: GGH

57. HMR_8130, EC 3.4.19.9
   4 H2O + pentaglutamyl-folate(DHF) -> dihydrofolate + 4 glutamate  (lysosome)
   Genes: GGH

58. HMR_8141, EC 3.4.19.9
   H2O + heptaglutamyl-folate(THF) -> glutamate + hexaglutamyl-folate(THF)  (extracellular)
   Genes: GGH

59. HMR_8137, EC 3.4.19.9
   H2O + hexaglutamyl-folate(THF) -> glutamate + pentaglutamyl-folate(THF)  (extracellular)
   Genes: GGH

60. HMR_8132, EC 3.4.19.9
   4 H2O + pentaglutamyl-folate(THF) -> 4 glutamate + THF  (extracellular)
   Genes: GGH

61. HMR_8142, EC 3.4.19.9
   H2O + heptaglutamyl-folate(THF) -> glutamate + hexaglutamyl-folate(THF)  (lysosome)
   Genes: GGH

62. HMR_8138, EC 3.4.19.9
   H2O + hexaglutamyl-folate(THF) -> glutamate + pentaglutamyl-folate(THF)  (lysosome)
   Genes: GGH

63. HMR_8133, EC 3.4.19.9
   4 H2O + pentaglutamyl-folate(THF) -> 4 glutamate + THF  (lysosome)
   Genes: GGH

64. HMR_8143, EC 6.3.3.2
   5-formyl-THF + ATP -> 5,10-methenyl-THF + ADP + Pi  (cytosol)
   Genes: MTHFS

65. HMR_8758, EC 1.5.1.6
   formate + NAD+ -> CO2 + NADH  (cytosol)
   Genes: ALDH1L2 or ALDH1L1

Genes: AMT, DLD, GLDC, QDPR, FTCD, LOC106996384, DHFR, ALDH1L2, ALDH1L1, MTHFD1, MTHFD2, MTHFD2L, MTHFD1L, MTHFR, MTHFS, MOCS1, MOCS2, GPHN, FPGS, GGH

Subsystem: Folate metabolism